Pathway: Arachidonic acid metabolism - Abrus precatorius (Indian licorice)
KEGG pathway aprc00590
Organism: Abrus precatorius (Indian licorice) (Eukaryotes > Plants > Eudicots > Pea family)
Genes are placed on KEGG's reference pathway by orthology. The organism may not use every step.
Class: Metabolism > Lipid metabolism

[Reactions]
Phosphatidylcholine <=> Arachidonate. Phosphatidylcholine + H2O <=> 1-Acyl-sn-glycero-3-phosphocholine + Arachidonate (R01317, EC 3.1.1.4). Catalysed by secretory phospholipase A2: 113853973, 113867855; TAG lipase / steryl ester hydrolase / phospholipase A2 / LPA acyltransferase: 113861516, 113873028.
Prostaglandin H2 <=> Prostaglandin E2 (R02265, EC 5.3.99.3). Catalysed by microsomal prostaglandin-E synthase 2: 113865015, 113867820.
Prostaglandin E2 => Prostaglandin F2alpha. Prostaglandin F2alpha + NADP+ <=> Prostaglandin E2 + NADPH + H+ (R02581, EC 1.1.1.184, 1.1.1.189). Catalysed by carbonyl reductase 1: 113853206, 113856532, 113868681.
Leukotriene A4 => Leukotriene B4. Leukotriene A4 + H2O <=> Leukotriene B4 (R03057, EC 3.3.2.6). Catalysed by leukotriene-A4 hydrolase: 113873434.
Leukotriene C4 => Leukotriene D4. Leukotriene C4 + H2O <=> Leukotriene D4 + L-Glutamate (R09875, EC 3.4.19.14). Catalysed by gamma-glutamyltranspeptidase / glutathione hydrolase / leukotriene-C4 hydrolase: 113850170, 113867111.
